One carbon pool by folate - Ampullimonas aquatilis
KEGG pathway aaqa00670
Organism: Ampullimonas aquatilis (Prokaryotes > Bacteria > Betaproteobacteria > Ampullimonas)
Genes are placed on KEGG's reference pathway by orthology. The organism may not use every step.
Only part of this genome's gene assignments is listed here.
Class: Metabolism > Metabolism of cofactors and vitamins

[C1-unit interconversion, prokaryotes (module M00140, partly present)]
1) Tetrahydrofolate <=> 5,10-Methylenetetrahydrofolate. 5,10-Methylenetetrahydrofolate + Glycine + H2O <=> Tetrahydrofolate + L-Serine (R00945, EC 2.1.2.1). Catalysed by glycine hydroxymethyltransferase: glyA (ACMYR3_10800).
2) 5,10-Methylenetetrahydrofolate <=> 5,10-Methenyltetrahydrofolate. 5,10-Methylenetetrahydrofolate + NADP+ <=> 5,10-Methenyltetrahydrofolate + NADPH (R01220, EC 1.5.1.5). Catalysed by methylenetetrahydrofolate dehydrogenase (NADP+) / methenyltetrahydrofolate cyclohydrolase: folD (ACMYR3_05610).
3) 5,10-Methenyltetrahydrofolate <=> 10-Formyltetrahydrofolate. 5,10-Methenyltetrahydrofolate + H2O <=> 10-Formyltetrahydrofolate + H+ (R01655, EC 3.5.4.9). Catalysed by methylenetetrahydrofolate dehydrogenase (NADP+) / methenyltetrahydrofolate cyclohydrolase: folD.
4) 10-Formyltetrahydrofolate <=> Tetrahydrofolate. Reaction R00943.

[Methionine degradation (module M00035, partly present)]
1) L-Methionine => S-Adenosyl-L-methionine. Orthophosphate + Diphosphate + S-Adenosyl-L-methionine <=> ATP + L-Methionine + H2O (R00177, EC 2.5.1.6). Catalysed by S-adenosylmethionine synthetase: metK (ACMYR3_02155).
2) S-Adenosyl-L-methionine => S-Adenosyl-L-homocysteine. Reaction R04858.
3) S-Adenosyl-L-homocysteine => L-Homocysteine. S-Adenosyl-L-homocysteine + H2O <=> Adenosine + L-Homocysteine (R00192, EC 3.13.2.1). Catalysed by adenosylhomocysteinase: ahcY (ACMYR3_02165).
4) L-Serine + L-Homocysteine => L-Cystathionine. Reaction R01290.

[Further reactions]
- 5,10-Methylenetetrahydrofolate <=> Dihydrofolate. dUMP + 5,10-Methylenetetrahydrofolate <=> Dihydrofolate + dTMP (R02101, EC 2.1.1.45). Catalysed by thymidylate synthase: ACMYR3_15145.
- 10-Formyltetrahydrofolate => Tetrahydrofolate. 10-Formyltetrahydrofolate + H2O <=> Formate + Tetrahydrofolate (R00944, EC 3.5.1.10). Catalysed by formyltetrahydrofolate deformylase: purU (ACMYR3_00040).
- 10-Formyltetrahydrofolate <=> Tetrahydrofolate. 10-Formyltetrahydrofolate + 1-(5'-Phosphoribosyl)-5-amino-4-imidazolecarboxamide <=> Tetrahydrofolate + 1-(5'-Phosphoribosyl)-5-formamido-4-imidazolecarboxamide (R04560, EC 2.1.2.3). Catalysed by phosphoribosylaminoimidazolecarboxamide formyltransferase / IMP cyclohydrolase: purH (ACMYR3_14125).

[Other genes on the map]
- lpdA (ACMYR3_05450): dihydrolipoyl dehydrogenase [K00382; EC 1.8.1.4]
